Organism: Erysiphe pulchra. Proteins placed by automatic annotation (unreviewed entries).

Sub-pathway: N-acetyl-alpha-D-glucosamine 1-phosphate from alpha-D-glucosamine 6-phosphate (route I)
Step 1 of 2: glucosamine-phosphate N-acetyltransferase (EC 2.3.1.4). Genes: EPUL_004702 (A0A2S4PLX1)
  D-glucosamine 6-phosphate + acetyl-CoA = N-acetyl-D-glucosamine 6-phosphate + CoA + H(+) [RHEA:10292]
Step 2 of 2: phosphoacetylglucosamine mutase (EC 5.4.2.3). Genes: EPUL_002070 (A0A2S4PRA4)
  N-acetyl-alpha-D-glucosamine 1-phosphate = N-acetyl-D-glucosamine 6-phosphate [RHEA:23804]

Sub-pathway: alpha-D-glucosamine 6-phosphate from D-fructose 6-phosphate
Step 1 of 1: glutamine--fructose-6-phosphate transaminase (isomerizing) (EC 2.6.1.16). Genes: EPUL_005685 (A0A2S4PM77)
  D-fructose 6-phosphate + L-glutamine = D-glucosamine 6-phosphate + L-glutamate [RHEA:13237]

Pathway: UDP-N-acetyl-alpha-D-glucosamine biosynthesis (nucleotide-sugar biosynthesis) in Erysiphe pulchra.
